A KEGG organism pathway
Organism: Mugil cephalus (flathead mullet) (Eukaryotes > Animals > Fishes > other Teleostei)
Genes are placed on KEGG's reference pathway by orthology. The organism may not use every step.

Reaction sequence 1
Step 1: L-Glutamate => 4-Aminobutanoate. L-Glutamate <=> 4-Aminobutanoate + CO2 (R00261, EC 4.1.1.15). Catalysed by glutamate decarboxylase: gad2 (124995537), 125010537, 125017861.
Step 2: 4-Aminobutanoate <=> Succinate semialdehyde. 4-Aminobutanoate + 2-Oxoglutarate <=> Succinate semialdehyde + L-Glutamate (R01648, EC 2.6.1.19). Catalysed by 4-aminobutyrate aminotransferase / (S)-3-amino-2-methylpropionate transaminase: abat (124997756).
Step 3: Succinate semialdehyde => Succinate. Succinate semialdehyde + NAD+ + H2O <=> Succinate + NADH + H+ (R00713, EC 1.2.1.24). Catalysed by succinate-semialdehyde dehydrogenase: aldh5a1 (125015891).

Reaction sequence 2 (genes listed for only part of it)
Step 1: Acetyl-CoA <=> Acetoacetyl-CoA. 2 Acetyl-CoA <=> CoA + Acetoacetyl-CoA (R00238, EC 2.3.1.9). Catalysed by acetyl-CoA C-acetyltransferase: acat2 (124998598), acat1 (125021851).
Step 2: Acetoacetyl-CoA + Acetyl-CoA => (S)-3-Hydroxy-3-methylglutaryl-CoA. (S)-3-Hydroxy-3-methylglutaryl-CoA + CoA <=> Acetyl-CoA + H2O + Acetoacetyl-CoA (R01978, EC 2.3.3.10). Catalysed by hydroxymethylglutaryl-CoA synthase: hmgcs1 (124996555).
Step 3: (S)-3-Hydroxy-3-methylglutaryl-CoA => Acetoacetate + Acetyl-CoA. (S)-3-Hydroxy-3-methylglutaryl-CoA <=> Acetyl-CoA + Acetoacetate (R01360, EC 4.1.3.4). Catalysed by hydroxymethylglutaryl-CoA lyase: hmgcll1 (125019262), hmgcl (125023868).
Step 4: Acetoacetate <=> (R)-3-Hydroxybutanoate. (R)-3-Hydroxybutanoate + NAD+ <=> Acetoacetate + NADH + H+ (R01361, EC 1.1.1.30). Catalysed by 3-hydroxybutyrate dehydrogenase: bdh1 (124995895).
Step 5: From the product of step 3: Acetoacetate => Acetone. Reaction R01366. No gene is listed for this step.

Further reactions
Acetoacetate <=> Acetoacetyl-CoA. Succinyl-CoA + Acetoacetate <=> Succinate + Acetoacetyl-CoA (R00410, EC 2.8.3.5). Catalysed by 3-oxoacid CoA-transferase: oxct1a (125012248).
Acetoacetate => Acetoacetyl-CoA. ATP + Acetoacetate + CoA <=> AMP + Diphosphate + Acetoacetyl-CoA (R01357, EC 6.2.1.16). Catalysed by acetoacetyl-CoA synthetase: aacs (125012257).
Butanoyl-CoA => Crotonoyl-CoA. Butanoyl-CoA + FAD <=> FADH2 + Crotonoyl-CoA (R01175, EC 1.3.8.1). Catalysed by butyryl-CoA dehydrogenase: acads (124996163).
Crotonoyl-CoA <=> (S)-3-Hydroxybutanoyl-CoA. (S)-3-Hydroxybutanoyl-CoA <=> Crotonoyl-CoA + H2O (R03026, EC 4.2.1.17). Catalysed by enoyl-CoA hydratase: echs1 (125019312); enoyl-CoA hydratase / 3-hydroxyacyl-CoA dehydrogenase / 3,2-trans-enoyl-CoA isomerase: ehhadh (125018015); enoyl-CoA hydratase / long-chain 3-hydroxyacyl-CoA dehydrogenase: hadhab (125023173).
(S)-3-Hydroxybutanoyl-CoA <=> Acetoacetyl-CoA. (S)-3-Hydroxybutanoyl-CoA + NAD+ <=> Acetoacetyl-CoA + NADH + H+ (R01975, EC 1.1.1.35). Catalysed by 3-hydroxyacyl-CoA dehydrogenase: hadh (125003807); enoyl-CoA hydratase / 3-hydroxyacyl-CoA dehydrogenase / 3,2-trans-enoyl-CoA isomerase: ehhadh.
2-Oxoglutarate => 2-Hydroxyglutarate. 2-Hydroxyglutarate + FAD <=> 2-Oxoglutarate + FADH2 (R03534, EC 1.1.99.2). Catalysed by 2-hydroxyglutarate dehydrogenase: l2hgdh (125023188).

Compounds on the reference map, across all species
Pyruvate; Acetyl-CoA; L-Glutamate; 2-Oxoglutarate; Succinate; Succinyl-CoA; Fumarate; Methanol; Butanoyl-CoA; Acetoacetate; Acetone; Succinate semialdehyde; Butanoic acid; Acetoacetyl-CoA; 4-Aminobutanoate; (S)-3-Hydroxy-3-methylglutaryl-CoA; (R)-Malate; Diacetyl; (R)-Acetoin; Crotonoyl-CoA; 4-Hydroxybutanoic acid; (R)-3-Hydroxybutanoate; (S)-3-Hydroxybutanoyl-CoA; Maleic acid; Butanal; (S)-Acetoin; Propan-2-ol; Vinylacetyl-CoA; Glutaconyl-1-CoA; Butanoylphosphate; 2-Hydroxyglutarate; (R,R)-Butane-2,3-diol; (S,S)-Butane-2,3-diol; 2-Hydroxyglutaryl-CoA; (R)-3-Hydroxybutanoyl-CoA; (R)-3-((R)-3-Hydroxybutanoyloxy)butanoate; (S)-2-Acetolactate; 1-Butanol; Poly-beta-hydroxybutyrate; 3-Butynoate; 3-Butyn-1-al; 3-Butyn-1-ol; 4-Hydroxybutyryl-CoA; Methyl acetate; meso-2,3-Butanediol; Propane; Butane

Name of this pathway: Butanoate metabolism - Mugil cephalus (flathead mullet)
KEGG pathway mcep00650
Class: Metabolism > Carbohydrate metabolism

Modules complete in this genome
GABA (gamma-Aminobutyrate) shunt (M00027)

Related pathways
Glycolysis / Gluconeogenesis; Citrate cycle (TCA cycle); Alanine, aspartate and glutamate metabolism; Arginine and proline metabolism; Pyruvate metabolism; Vitamin B6 metabolism
